# Protein biosynthesis > translation initiation > Pre-Initiation Complex (PIC) module > eIF3 mRNA-to-PIC binding complex > component *(eIF3k)

Organism: Solanum tuberosum
Source: MapMan bin assignment (Mercator4 v7, UniTato)

Genes assigned to this bin (1):
- Soltu.DM.07G013400

Identifier: 17.3.1.3.11
Parent bin: Protein biosynthesis > translation initiation > Pre-Initiation Complex (PIC) module > eIF3 mRNA-to-PIC binding complex
